Organism: Bifidobacterium canis. Proteins placed by automatic annotation (unreviewed entries).

Sub-pathway: isopentenyl diphosphate from 1-deoxy-D-xylulose 5-phosphate
Step 1 of 6: 1-deoxy-D-xylulose-5-phosphate reductoisomerase (EC 1.1.1.267). Genes: dxr (GSD1FS_0028, A0A7K1J285)
  2-C-methyl-D-erythritol 4-phosphate + NADP(+) = 1-deoxy-D-xylulose 5-phosphate + NADPH + H(+) [RHEA:13717]
Step 2 of 6: 2-C-methyl-D-erythritol 4-phosphate cytidylyltransferase (EC 2.7.7.60). Genes: ispD (GSD1FS_0955, A0A7K1J575)
  2-C-methyl-D-erythritol 4-phosphate + CTP + H(+) = 4-CDP-2-C-methyl-D-erythritol + diphosphate [RHEA:13429]
Step 3 of 6: 4-(cytidine 5'-diphospho)-2-C-methyl-D-erythritol kinase (EC 2.7.1.148). Genes: ispE (GSD1FS_0538, A0A7K1J3V0)
  4-CDP-2-C-methyl-D-erythritol + ATP = 4-CDP-2-C-methyl-D-erythritol 2-phosphate + ADP + H(+) [RHEA:18437]
Step 4 of 6: 2-C-methyl-D-erythritol 2,4-cyclodiphosphate synthase (EC 4.6.1.12). Genes: ispF (GSD1FS_0321, A0A7K1J304)
  4-CDP-2-C-methyl-D-erythritol 2-phosphate = 2-C-methyl-D-erythritol 2,4-cyclic diphosphate + CMP [RHEA:23864]
Step 6 of 6: 4-hydroxy-3-methylbut-2-enyl diphosphate reductase (EC 1.17.7.4). Genes: ispH (GSD1FS_0108, A0A7K1J2E8)
  dimethylallyl diphosphate + 2 oxidized [2Fe-2S]-[ferredoxin] + H2O = (2E)-4-hydroxy-3-methylbut-2-enyl diphosphate + 2 reduced [2Fe-2S]-[ferredoxin] + 2 H(+) [RHEA:24825]
  isopentenyl diphosphate + 2 oxidized [2Fe-2S]-[ferredoxin] + H2O = (2E)-4-hydroxy-3-methylbut-2-enyl diphosphate + 2 reduced [2Fe-2S]-[ferredoxin] + 2 H(+) [RHEA:24488]

Pathway: isopentenyl diphosphate biosynthesis via DXP pathway (isoprenoid biosynthesis) in Bifidobacterium canis.
